Organism: Sequoiadendron giganteum
Source: MapMan bin assignment (PLAZA 5.0)

Genes assigned to this bin (4):
SEGI_06022, SEGI_13030, SEGI_10081, SEGI_27587

MapMan bin: Solute transport > channels > VIC superfamily > cation channel (DMI1)
Identifier: 24.3.2.5
Parent bin: Solute transport > channels > VIC superfamily
